EMBL GEMs Methyloceanibacter caenitepidi Gela4: Transport, Outer Membrane Porin
Organism: Methyloceanibacter caenitepidi Gela4
58 reactions and 4 genes.
The model file names no subsystems; reactions are grouped by the subsystem or pathway that their identifiers have in BiGG, VMH, KEGG or MetaCyc, so a group may be only a fragment of its pathway.

1. Acetate transport via diffusion (extracellular to periplasm)
   Acetate [extracellular space] <=> Acetate [periplasm]
   Genes: WP_045368715.1

2. Agmatine transport via diffusion (extracellular to periplasm)
   Agmatine [extracellular space] <=> Agmatine [periplasm]

3. L-aspartate transport via diffusion (extracellular to periplasm)
   L-Aspartate [extracellular space] <=> L-Aspartate [periplasm]

4. Butyrate transport via diffusion (extracellular to periplasm)
   Butyrate (n-C4:0) [extracellular space] <=> Butyrate (n-C4:0) [periplasm]
   Genes: WP_045368715.1

5. Calcium (Ca+2) transport via diffusion (extracellular to periplasm), EC 3.6.3.8
   Calcium [extracellular space] <=> Calcium [periplasm]
   Genes: WP_045368715.1

6. Cadmium (Cd+2) transport via diffusion (extracellular to periplasm)
   Cadmium [extracellular space] <=> Cadmium [periplasm]
   Genes: WP_045368715.1

7. Chloride (Cl-1) transport via diffusion (extracellular to periplasm)
   Chloride [extracellular space] <=> Chloride [periplasm]
   Genes: WP_045368715.1

8. CO2 transport via diffusion (extracellular to periplasm)
   CO2 [extracellular space] <=> CO2 [periplasm]
   Genes: WP_045368715.1

9. Cobalt (Co+2) transport via diffusion (extracellular to periplasm)
   Co2+ [extracellular space] <=> Co2+ [periplasm]
   Genes: WP_045368715.1

10. Copper (Cu+2) transport via diffusion (extracellular to periplasm)
   Cu2+ [extracellular space] <=> Cu2+ [periplasm]
   Genes: WP_045368715.1

11. Copper (Cu+1) transport via diffusion (extracellular to periplasm)
   Cu+ [extracellular space] <=> Cu+ [periplasm]
   Genes: WP_045368715.1

12. D-Alanine transport via diffusion (extracellular to periplasm)
   D-Alanine [extracellular space] <=> D-Alanine [periplasm]

13. Decanoate transport via diffusion (extracellular to periplasm)
   Decanoate (n-C10:0) [extracellular space] <=> Decanoate (n-C10:0) [periplasm]

14. Ethanol transport via diffusion (extracellular to periplasm)
   Ethanol [extracellular space] <=> Ethanol [periplasm]
   Genes: WP_045368715.1

15. Iron (II) transport via diffusion (extracellular to periplasm)
   Fe2+ [extracellular space] <=> Fe2+ [periplasm]
   Genes: WP_045368715.1

16. Iron (III) transport via diffusion (extracellular to periplasm)
   Fe3+ [extracellular space] <=> Fe3+ [periplasm]
   Genes: WP_045368715.1

17. Formate transport via diffusion (extracellular to periplasm)
   Formate [extracellular space] <=> Formate [periplasm]
   Genes: WP_045368715.1

18. Glycerophoglycerol transport via diffusion (extracellular to periplasm)
   Glycerophosphoglycerol [extracellular space] <=> Glycerophosphoglycerol [periplasm]

19. Beta D-galactose transport via diffusion (extracellular to periplasm)
   Beta D-Galactose [extracellular space] <=> Beta D-Galactose [periplasm]

20. D-galacturonate transport via diffusion (extracellular to periplasm)
   D-Galacturonate [extracellular space] <=> D-Galacturonate [periplasm]
   Genes: WP_045368715.1

21. Glucose transport via diffusion (extracellular to periplasm)
   D-Glucose [extracellular space] <=> D-Glucose [periplasm]

22. D-glucuronat transport via diffusion (extracellular to periplasm)
   D-Glucuronate [extracellular space] <=> D-Glucuronate [periplasm]
   Genes: WP_045368715.1

23. Glycerol transport via diffusion (extracellular to periplasm)
   Glycerol [extracellular space] <=> Glycerol [periplasm]
   Genes: WP_045368715.1

24. H2O transport via diffusion (extracellular to periplasm)
   H2O [extracellular space] <=> H2O [periplasm]
   Genes: WP_045368614.1 or WP_045368715.1 or WP_052464496.1 (can also be spontaneous)

25. Hydrogen transport via diffusion (extracellular to periplasm)
   H2 [extracellular space] <=> H2 [periplasm]
   Genes: WP_045368715.1

26. Proton transport via diffusion (extracellular to periplasm)
   H+ [extracellular space] <=> H+ [periplasm]
   Genes: WP_045368715.1

27. Hexanoate transport via diffusion (extracellular to periplasm)
   Hexanoate (n-C6:0) [extracellular space] <=> Hexanoate (n-C6:0) [periplasm]

28. Hypoxanthine transport via diffusion (extracellular to periplasm)
   Hypoxanthine [extracellular space] <=> Hypoxanthine [periplasm]
   Genes: WP_045368715.1

29. Citrate transport via diffusion extracellular to periplasm
   Isocitrate [extracellular space] <=> Isocitrate [periplasm]
   Genes: WP_082025636.1

30. L-isoleucine transport via diffusion (extracellular to periplasm)
   L-Isoleucine [extracellular space] <=> L-Isoleucine [periplasm]
   Genes: WP_045368715.1

31. Potassium transport via diffusion (extracellular to periplasm)
   Potassium [extracellular space] <=> Potassium [periplasm]
   Genes: WP_045368715.1

32. L-leucine transport via diffusion (extracellular to periplasm)
   L-Leucine [extracellular space] <=> L-Leucine [periplasm]
   Genes: WP_045368715.1

33. Methanol transport via diffusion (extracellular to periplasm)
   Methanol [extracellular space] <=> Methanol [periplasm]
   Genes: WP_045368715.1

34. Magnesium (Mg+2) transport via diffusion (extracellular to periplasm)
   Magnesium [extracellular space] <=> Magnesium [periplasm]
   Genes: WP_045368715.1

35. Manganese (Mn+2) transport via diffusion (extracellular to periplasm)
   Mn2+ [extracellular space] <=> Mn2+ [periplasm]
   Genes: WP_045368715.1

36. Molybdate transport via diffusion (extracellular to periplasm)
   Molybdate [extracellular space] <=> Molybdate [periplasm]
   Genes: WP_045368715.1

37. Methanesulfonate transport via diffusion (extracellular to periplasm)
   Methanesulfonate [extracellular space] <=> Methanesulfonate [periplasm]
   Genes: WP_045368715.1 or WP_082025636.1

38. Sodium transport via diffusion (extracellular to periplasm)
   Sodium [extracellular space] <=> Sodium [periplasm]
   Genes: WP_045368715.1

39. Ammonia transport via diffusion (extracellular to periplasm)
   Ammonium [extracellular space] <=> Ammonium [periplasm]
   Genes: WP_045368715.1 (can also be spontaneous)

40. Nickel transport via diffusion (extracellular to periplasm)
   Nickel [extracellular space] <=> Nickel [periplasm]
   Genes: WP_045368715.1

41. Nitrite transport via diffusion (extracellular to periplasm)
   Nitrite [extracellular space] <=> Nitrite [periplasm]
   Genes: WP_045368715.1

42. Nitrate transport via diffusion (extracellular to periplasm)
   Nitrate [extracellular space] <=> Nitrate [periplasm]
   Genes: WP_045368715.1

43. Octanoate transport via diffusion (extracellular to periplasm)
   Octanoate (n-C8:0) [extracellular space] <=> Octanoate (n-C8:0) [periplasm]

44. Phosphate transport via diffusion (extracellular to periplasm)
   Phosphate [extracellular space] <=> Phosphate [periplasm]
   Genes: WP_045368715.1

45. Propionate transport via diffusion
   Propionate (n-C3:0) [extracellular space] <=> Propionate (n-C3:0) [periplasm]
   Genes: WP_045368715.1

46. 3-phenylpropionate transport via diffusion (extracellular to periplasm)
   Phenylpropanoate [extracellular space] <=> Phenylpropanoate [periplasm]

47. L-Prolinylglycine transport via diffusion (extracellular to periplasm)
   L-Prolinylglycine [extracellular space] <=> L-Prolinylglycine [periplasm]

48. Putrescine transport via diffusion (extracellular to periplasm)
   Putrescine [extracellular space] <=> Putrescine [periplasm]

49. Pyruvate transport via diffusion (extracellular to periplasm)
   Pyruvate [extracellular space] <=> Pyruvate [periplasm]
   Genes: WP_045368715.1

50. Sulfite transport via diffusion (extracellular to periplasm)
   Sulfite [extracellular space] <=> Sulfite [periplasm]
   Genes: WP_045368715.1

51. Sulfate transport via diffusion (extracellular to periplasm)
   Sulfate [extracellular space] <=> Sulfate [periplasm]
   Genes: WP_045368715.1

52. Spermidine transport via diffusion (extracellular to periplasm)
   Spermidine [extracellular space] <=> Spermidine [periplasm]

53. D-tartrate transport via diffusion (extracellular to periplasm)
   D-tartrate [extracellular space] <=> D-tartrate [periplasm]

54. Taurine transport via diffusion (extracellular to periplasm)
   Taurine [extracellular space] <=> Taurine [periplasm]
   Genes: WP_045368715.1 or WP_082025636.1

55. L-threonine transport via diffusion (extracellular to periplasm)
   L-Threonine [extracellular space] <=> L-Threonine [periplasm]

56. Thiosulfate transport via diffusion (extracellular to periplasm)
   Thiosulfate [extracellular space] <=> Thiosulfate [periplasm]
   Genes: WP_045368715.1

57. L-valine transport via diffusion (extracellular to periplasm)
   L-Valine [extracellular space] <=> L-Valine [periplasm]
   Genes: WP_045368715.1

58. Zinc (Zn+2) transport via diffusion (extracellular to periplasm)
   Zinc [extracellular space] <=> Zinc [periplasm]
   Genes: WP_045368715.1